1,4-dihydroxy-2-naphthoate biosynthesis in Proteus vulgaris

Class: Quinol/quinone metabolism. Proteins placed by automatic annotation (unreviewed entries).

Sub-pathway: 1,4-dihydroxy-2-naphthoate from chorismate
Step 1 of 7: isochorismate synthase (EC 5.4.4.2). Genes: menF (GTH24_12490, A0A6G6SLV8)
  chorismate = isochorismate [RHEA:18985]
Step 2 of 7: 2-succinyl-5-enolpyruvyl-6-hydroxy-3-cyclohexene-1-carboxylic-acid synthase (EC 2.2.1.9). Genes: menD (GTH24_12485, A0A6G6SNP8)
  isochorismate + 2-oxoglutarate + H(+) = 5-enolpyruvoyl-6-hydroxy-2-succinyl-cyclohex-3-ene-1-carboxylate + CO2 [RHEA:25593]
Step 3 of 7: 2-succinyl-6-hydroxy-2,4-cyclohexadiene-1-carboxylate synthase (EC 4.2.99.20). Genes: menH (GTH24_12480, A0A6G6SIW5)
  5-enolpyruvoyl-6-hydroxy-2-succinyl-cyclohex-3-ene-1-carboxylate = (1R,6R)-6-hydroxy-2-succinyl-cyclohexa-2,4-diene-1-carboxylate + pyruvate [RHEA:25597]
Step 4 of 7: o-succinylbenzoate synthase (EC 4.2.1.113). Genes: menC (GTH24_12470, A0A6G6SLN5)
  (1R,6R)-6-hydroxy-2-succinyl-cyclohexa-2,4-diene-1-carboxylate = 2-succinylbenzoate + H2O [RHEA:10196]
Step 6 of 7: 1,4-dihydroxy-2-naphthoyl-CoA synthase (EC 4.1.3.36). Genes: menB (GTH24_12475, A0A094UBW5)
  2-succinylbenzoyl-CoA + H(+) = 1,4-dihydroxy-2-naphthoyl-CoA + H2O [RHEA:26562]
